Organism: Rattus rattus
Source: Rat Genome Database Pathway Ontology annotations
Evidence codes: ISO sequence orthology

Genes annotated directly (9):
- Drd2 (dopamine receptor D2): ISO PMID:17314300
- Drd4 (dopamine receptor D4): ISO PMID:17314300
- Grin1 (glutamate ionotropic receptor NMDA type subunit 1): ISO PMID:16477151
- Grin2a (glutamate ionotropic receptor NMDA type subunit 2A): ISO PMID:16477151
- Grin2b (glutamate ionotropic receptor NMDA type subunit 2B): ISO PMID:16477151
- Grin3a (glutamate ionotropic receptor NMDA type subunit 3A): ISO PMID:16477151
- Grin3b (glutamate ionotropic receptor NMDA type subunit 3B): ISO PMID:11823786
- Kcnd1 (potassium voltage-gated channel subfamily D member 1): ISO PMID:16141270
- Kcnd3 (potassium voltage-gated channel subfamily D member 3): ISO PMID:16141270

Further genes annotated to more specific terms (6):
- Lnpep (leucyl and cystinyl aminopeptidase)
- Ptk2 (protein tyrosine kinase 2)
- Egr1 (early growth response 1)
- Agt (angiotensinogen)
- Grik1 (glutamate ionotropic receptor kainate type subunit 1)
- Gsk3b (glycogen synthase kinase 3 beta)

Pathway: excitatory synaptic transmission pathway
Synaptic transmission, or neurotransmission is the pathway of neuron-to-neuron signaling via the chemical synapse and mediated by neurotransmitters. Their effect can be excitatory or inhibitory and many neurotransmitters can exert either effect. The major excitatory neurotransmitter is the amino acid glutamate.
Identifier: PW:0000455
Parent terms: is a neuron-to-neuron signaling pathway via the chemical synapse
Child terms with annotated genes: long term potentiation (9); long term depression (2)
